Multi-process regulation > calcium-dependent signalling > CBL-CIPK calcium sensor and kinase complex > calcium sensor (CBL)
Setaria italica, MapMan bin assignment (PLAZA 5.0)

Identifier: 27.7.6.1
Parent bin: Multi-process regulation > calcium-dependent signalling > CBL-CIPK calcium sensor and kinase complex

Genes assigned to this bin (10):
Seita.1G130300, Seita.3G166700, Seita.3G375800, Seita.5G214600, Seita.5G259100, Seita.5G291900, Seita.7G294700, Seita.8G246300, Seita.9G164200, Seita.9G318100
